Organism: Chlamydomonas reinhardtii
Source: MapMan bin assignment (MapMan 3, JGI v5.5)

Abiotic (1):
CHLRE_02g115250v5

MapMan bin: "development > unspecified;cell > motility > eukaryotes > basal bodies;cell > organisation;signalling > G-proteins;RNA > regulation of transcription > HDA;RNA > regulation of transcription > general transcription, TBP-binding protein;RNA > processing;stress
Parent bin: "development > unspecified;cell > motility > eukaryotes > basal bodies;cell > organisation;signalling > G-proteins;RNA > regulation of transcription > HDA;RNA > regulation of transcription > general transcription, TBP-binding protein;RNA
Child terms with annotated genes: "development > unspecified;cell > motility > eukaryotes > basal bodies;cell > organisation;signalling > G-proteins;RNA > regulation of transcription > HDA;RNA > regulation of transcription > general transcription, TBP-binding protein;RNA > processing;stress > abiotic (1)
